Organism: Croceicoccus naphthovorans. Proteins placed by automatic annotation (unreviewed entries).

Sub-pathway: 7,8-diaminononanoate from 8-amino-7-oxononanoate (SAM route)
Step 1 of 1: adenosylmethionine--8-amino-7-oxononanoate transaminase (EC 2.6.1.62). Genes: bioA (AB433_13305, A0A0G3XHP2)
  (8S)-8-amino-7-oxononanoate + S-adenosyl-L-methionine = S-adenosyl-4-methylsulfanyl-2-oxobutanoate + (7R,8S)-7,8-diammoniononanoate [RHEA:16861]

Sub-pathway: biotin from 7,8-diaminononanoate
Step 1 of 2: dethiobiotin synthase (EC 6.3.3.3). Genes: bioD (AB433_13310, A0A0G3XK23)
  (7R,8S)-7,8-diammoniononanoate + CO2 + ATP = (4R,5S)-dethiobiotin + ADP + phosphate + 3 H(+) [RHEA:15805]
  (7R,8S)-8-amino-7-(carboxyamino)nonanoate + ATP = (4R,5S)-dethiobiotin + ADP + phosphate + H(+) [RHEA:63684]
Step 2 of 2: biotin synthase (EC 2.8.1.6). Genes: bioB (AB433_13300, A0A0G3XJD5)
  (4R,5S)-dethiobiotin + (sulfur carrier)-SH + 2 reduced [2Fe-2S]-[ferredoxin] + 2 S-adenosyl-L-methionine = (sulfur carrier)-H + biotin + 2 5'-deoxyadenosine + 2 L-methionine + 2 oxidized [2Fe-2S]-[ferredoxin] [RHEA:22060]

Not placed at a step:
Member: 8-amino-7-oxononanoate synthase (EC 2.3.1.47). Genes: AB433_13325 (A0A0G3XGR8)
  6-carboxyhexanoyl-[ACP] + L-alanine + H(+) = (8S)-8-amino-7-oxononanoate + holo-[ACP] + CO2 [RHEA:42288]

Pathway: biotin biosynthesis (cofactor biosynthesis) in Croceicoccus naphthovorans.
